A KEGG organism pathway
Organism: Butyrivibrio hungatei (Prokaryotes > Bacteria > Clostridia > Butyrivibrio)
Projected from a reference pathway through KEGG orthologs, so not all of it need apply to this organism.

Interactions and regulation (reference wiring, genes placed by orthology)
  Oxygen activates bhn_I0038 [ciaH].
  bhn_I0025 [luxS] is linked to R-THMF (relation type not given).
  bhn_I0856 [nisK] activates bhn_I0857 [nisR] by phosphorylation.
  bhn_I0857 [nisR] induces expression of bhn_I0856 [nisK] and bhn_I0857 [nisR].

Genes
  bhn_I0025: S-ribosylhomocysteinase LuxS [K07173; EC 4.4.1.21]
  bhn_I1041: anthranilate synthase component I TrpE [K01657; EC 4.1.3.27]
  bhn_I1042: anthranilate synthase component II TrpG [K01658; EC 4.1.3.27]
  bhn_I1168: 3-deoxy-7-phosphoheptulonate synthase [K01626; EC 2.5.1.54]
  bhn_I2343: branched-chain amino acid ABC transporter substrate-binding protein [K01999]
  bhn_I2342: branched-chain amino acid ABC transporter permease protein [K01997]
  bhn_I2341: branched-chain amino acid ABC transporter permease protein [K01998]
  bhn_I2340: branched-chain amino acid ABC transporter ATP-binding protein [K01995]
  bhn_I2339: branched-chain amino acid ABC transporter ATP-binding protein [K01996]
  bhn_I2120: cNMP binding domain-containing protein [K10914]
  bhn_I0038: two component system histidine kinase [K14982; EC 2.7.13.3]
  bhn_I0960: nickel/peptide ABC transporter substrate-binding protein [K15580]
  bhn_I2686: nickel/peptide ABC transporter substrate-binding protein [K15580]
  bhn_I1029: nickel/peptide ABC transporter substrate-binding protein [K15580]
  bhn_I0143: nickel/peptide ABC transporter substrate-binding protein [K15580]
  bhn_I0961: nickel/peptide ABC transporter permease protein [K15581]
  bhn_I2685: nickel/peptide ABC transporter permease protein [K15581]
  bhn_I1025: nickel/peptide ABC transporter permease protein [K15581]
  bhn_I0962: nickel/peptide ABC transporter permease protein [K15582]
  bhn_I2684: nickel/peptide ABC transporter permease protein [K15582]
  bhn_I1026: nickel/peptide ABC transporter permease protein [K15582]
  bhn_I0963: nickel/peptide ABC transporter ATP-binding protein [K15583]
  bhn_I2683: nickel/peptide ABC transporter ATP-binding protein [K15583]
  bhn_I1027: nickel/peptide ABC transporter ATP-binding protein [K15583]
  bhn_I0964: nickel/peptide ABC transporter ATP-binding protein [K10823]
  bhn_I2682: nickel/peptide ABC transporter ATP-binding protein [K10823]
  bhn_I1028: nickel/peptide ABC transporter ATP-binding protein [K10823]
  bhn_I1708: nickel/peptide ABC transporter substrate-binding protein [K02035]
  bhn_I0099: nickel/peptide ABC transporter substrate-binding protein [K02035]
  bhn_I0227: nickel/peptide ABC transporter substrate-binding protein [K02035]
  bhn_I1707: nickel/peptide ABC transporter permease protein [K02033]
  bhn_I0100: nickel/peptide ABC transporter permease protein [K02033]
  bhn_I0228: nickel/peptide ABC transporter permease protein [K02033]
  bhn_I1706: nickel/peptide ABC transporter permease protein [K02034]
  bhn_I0101: nickel/peptide ABC transporter permease protein [K02034]
  bhn_I0229: nickel/peptide ABC transporter permease protein [K02034]
  bhn_I1705: nickel/peptide ABC transporter ATP-binding protein [K02031]
  bhn_I0230: nickel/peptide ABC transporter ATP-binding protein [K02031]
  bhn_I0102: nickel/peptide ABC transporter ATP-binding protein [K02031]
  bhn_I1704: nickel/peptide ABC transporter ATP-binding protein [K02032]
  bhn_I2764: membrane protein insertase YidC [K03217]
  bhn_I1808: preprotein translocase subunit SecD [K12257]
  bhn_I0597: preprotein translocase subunit SecE [K03073]
  bhn_I1502: preprotein translocase subunit SecG [K03075]
  bhn_I2054: preprotein translocase subunit SecY [K03076]
  bhn_I1467: preprotein translocase YajC subunit [K03210]
  bhn_I0576: preprotein translocase subunit SecA [K03070; EC 7.4.2.8]
  bhn_I1251: signal recognition particle-docking protein FtsY [K03110]
  bhn_I1257: signal recognition particle protein Ffh [K03106; EC 3.6.5.4]
  bhn_I0856: two component system histidine kinase [K20487; EC 2.7.13.3]
  bhn_I0857: two component system response regulator [K20488]

This pathway is Quorum sensing - Butyrivibrio hungatei.
KEGG pathway bhu02024
Class: Cellular Processes > Cellular community - prokaryotes
